Organism: Coffea canephora
Source: MapMan bin assignment (PLAZA 5.0)

Genes assigned to this bin (2):
- Cc04_g01840
- Cc06_g11540

MapMan bin: Chromatin organisation > histone chaperone activities > histone chaperone (NAP)
Identifier: 12.2.6
Parent bin: Chromatin organisation > histone chaperone activities
